(R)-pantothenate biosynthesis in Photobacterium gaetbulicola Gung47

Class: Cofactor biosynthesis. Proteins placed by automatic annotation (unreviewed entries).

Sub-pathway: (R)-pantoate from 3-methyl-2-oxobutanoate
Step 1 of 2: 3-methyl-2-oxobutanoate hydroxymethyltransferase (EC 2.1.2.11). Genes: panB (H744_2c0743, A0A0C5WQV4)
  (6R)-5,10-methylene-5,6,7,8-tetrahydrofolate + 3-methyl-2-oxobutanoate + H2O = 2-dehydropantoate + (6S)-5,6,7,8-tetrahydrofolate [RHEA:11824]
Step 2 of 2: 2-dehydropantoate 2-reductase (EC 1.1.1.169). Genes: H744_1c0709 (A0A0C5WKX6), H744_2c3018 (A0A0C5WXB2)
  (R)-pantoate + NADP(+) = 2-dehydropantoate + NADPH + H(+) [RHEA:16233]

Sub-pathway: (R)-pantothenate from (R)-pantoate and beta-alanine
Step 1 of 1: pantoate--beta-alanine ligase (AMP-forming) (EC 6.3.2.1). Genes: panC (H744_2c0742, A0A0C5WJY9)
  (R)-pantoate + beta-alanine + ATP = (R)-pantothenate + AMP + diphosphate + H(+) [RHEA:10912]
